ABC transporters - Lederbergia lenta
KEGG pathway blen02010
Organism: Lederbergia lenta (Prokaryotes > Bacteria > Bacilli > Lederbergia)
Derived from the reference map by orthology, which does not show that the pathway is active here.
Class: Environmental Information Processing > Membrane transport

[Interactions and regulation (reference wiring, genes placed by orthology)]
Orthophosphate is linked to the complex of pstB3_1/pstB3_2 + pstA + pstC + pstS (relation type not given).
L-Glutamine is linked to the complex of artM_1/artM_2 + glnP/yecS + glnH/artP (relation type not given).
Teichoic acid is linked to the complex of tagH + tagG (relation type not given).
Alkanesulfonate is linked to the complex of ssuB_2/ssuB_3/ssuB_4 + ssuC_2/cmpB/ssuC_4 + ssuA_1/ssuA_2/ssuA_3 (relation type not given).
4-Amino-5-hydroxymethyl-2-methylpyrimidine/N-Formyl-4-amino-5-aminomethyl-2-methylpyrimidine is linked to ssuC_3 (relation type not given).
Sodium cation is linked to the complex of natA + natB (relation type not given).
Hemine is linked to lolD_2 (relation type not given).
Spermidine/Putrescine is linked to the complex of potA_1 + potB_2 + potC + potD (relation type not given).
Fe3+ is linked to the complex of cysA_1/fetA/potA_2 + potB_1/modB/ydcU (relation type not given).
L-Cystine is linked to the complex of yckA + yckB (relation type not given).
L-Cystine is linked to the complex of tcyN + tcyL_1 + tcyL_2 + tcyJ (relation type not given).
Bacitracin is linked to lolD_4 (relation type not given).
Maltose/Maltodextrin is linked to msmX/ugpC (relation type not given).
Betaine/Choline/L-Proline is linked to the complex of proV_2/opuAA + opuAB_1/opuAB_2 + NCTC4824_00669 [proX] (relation type not given).
Betaine/Choline/L-Proline is linked to the complex of proV_1 group (proV_1, opuCA_1, opuCA_2, proV_3) + opuBC_1 group (opuBC_1, yehY, opuBB, yehW_1, opuCD, yehW_2) + opu_1 group (opuBC_1, opu_1, opu_2, opuBC_2) (relation type not given).
Galactose oligosaccharide/Cyclomaltodextrin/Maltodextrin is linked to the complex of msmX/ugpC + malA/yvfM + malF_2/malF_3 + cycB_2/cycB_3 (relation type not given).
Melibiose/Raffinose/Isomaltotriose is linked to the complex of msmX/ugpC + ycjP_1 group (ycjP_1, ycjP_12, ycjP_20, ycjP_23, ycjP_27) + ugpA_1 group (ugpA_1, ugpA_9, ycjO_6, ugpA_14, ycjO_9) (relation type not given).
Lactose/L-Arabinose is linked to the complex of ycjP_16/ycjP_26 + lacE_2/lacE_5 (relation type not given).
Mannitol/D-Sorbitol is linked to msmX/ugpC (relation type not given).
D-Methionine is linked to the complex of metN_3 + metI + metQ (relation type not given).
Sucrose/Maltose/alpha,alpha-Trehalose is linked to msmX/ugpC (relation type not given).
Aldotetraouronic acid is linked to the complex of lplC_1 group (lplC_1, ycjP_7, ycjP_8, ycjP_9, ycjP_10, ycjP_11, ycjP_13, ycjP_14, ycjP_21, lplC_2, ycjP_24, ycjP_28, ycjP_31, ycjP_32, ycjP_33, ycjP_35, ycjP_37, ycjP_38, ycjP_39, ycjP_40, ycjP_42, ycjP_45) + lplB_1 group (lplB_1, ugpA_4, ugpA_5, ugpA_6, ugpA_7, ugpA_8, malF_1, ugpA_10, lplB_2, lplB_3, ugpA_15, ycjO_10, ugpA_18, ycjO_11, ugpA_19, ugpA_21, ugpA_23, ugpA_24, lplB_5, ugpA_25, ycjO_12, ycjO_13) + lipO_4 group (lipO_4, lipO_6, lplA_1, lipO_8, lipO_11, lipO_12, lipO_16, ytcQ_2, NCTC4824_03625 [lplA]) (relation type not given).
N-Acetyl-D-glucosamine is linked to the complex of ycjP_15 + ugpA_11 + yvdG (relation type not given).
Cellobiose is linked to the complex of msmX/ugpC + ycjP_2/ycjP_17 + ycjO_1/ycjO_4 + lacE_1/lacE_3 (relation type not given).
alpha-1,5-L-Arabinobiose/alpha-1,5-L-Arabinotriose/alpha-1,5-L-Arabinotetraose is linked to msmX/ugpC (relation type not given).
Chitobiose is linked to msmX/ugpC (relation type not given).
Manganese is linked to the complex of fhuC_1 + mntD + ssaB (relation type not given).
Coelichelin/Fe-enterobactin is linked to the complex of yhfQ + yfiZ + fdcA + fepG (relation type not given).
D-Glucose/D-Mannose is linked to msmX/ugpC (relation type not given).
Adenosine/Inosine/Uridine is linked to the complex of tmpC + mglA + mglC (relation type not given).
Zinc cation is linked to the complex of znuC + znuB + adcA_1/adcA_2 (relation type not given).
D-Xylose is linked to xylF_2 (relation type not given).
AI-2/D-Ribose/D-Xylose is linked to the complex of rbsA_1/rbsA_2 + rbsC_1/rbsC_2 + rbsB_1/alsB/rbsB_3 (relation type not given).
Biotin is linked to bioY (relation type not given).
Biotin is linked to the complex of cbiO_2 + ecfA1 + bioY + cbiO_1 (relation type not given).

[Genes]
proV_2 (NCTC4824_00671): glycine betaine/proline transport system ATP-binding protein [K02000; EC 7.6.2.9]
opuAA (NCTC4824_00946): glycine betaine/proline transport system ATP-binding protein [K02000; EC 7.6.2.9]
opuAB_1 (NCTC4824_00670): glycine betaine/proline transport system permease protein [K02001]
opuAB_2 (NCTC4824_00945): glycine betaine/proline transport system permease protein [K02001]
NCTC4824_00669: proline/glycine betaine ABC transporter substrate-binding protein [K02002]
cysA_1 (NCTC4824_00276): iron(III) transport system ATP-binding protein [K02010; EC 7.2.2.7]
fetA (NCTC4824_03554): iron(III) transport system ATP-binding protein [K02010; EC 7.2.2.7]
potA_2 (NCTC4824_03676): iron(III) transport system ATP-binding protein [K02010; EC 7.2.2.7]
potB_1 (NCTC4824_00277): iron(III) transport system permease protein [K02011]
modB (NCTC4824_03555): iron(III) transport system permease protein [K02011]
ydcU (NCTC4824_03675): iron(III) transport system permease protein [K02011]
pstB3_1 (NCTC4824_03441): phosphate transport system ATP-binding protein [K02036; EC 7.3.2.1]
pstB3_2 (NCTC4824_03442): phosphate transport system ATP-binding protein [K02036; EC 7.3.2.1]
pstC (NCTC4824_03444): phosphate transport system permease protein [K02037]
pstA (NCTC4824_03443): phosphate transport system permease protein [K02038]
pstS (NCTC4824_03445): phosphate transport system substrate-binding protein [K02040]
metN_3 (NCTC4824_03321): D-methionine transport system ATP-binding protein [K02071]
metI (NCTC4824_03320): D-methionine transport system permease protein [K02072]
metQ (NCTC4824_03322): D-methionine transport system substrate-binding protein [K02073]
yckB (NCTC4824_01285): ABC transporter binding lipoprotein [K02424]
bioY (NCTC4824_04045): biotin transport system substrate-specific component [K03523]
opuBC_1 (NCTC4824_00324): osmoprotectant transport system substrate-binding protein [K05845, K05846]
opu_1 (NCTC4824_01084): osmoprotectant transport system substrate-binding protein [K05845]
opu_2 (NCTC4824_01099): osmoprotectant transport system substrate-binding protein [K05845]
opuBC_2 (NCTC4824_02925): osmoprotectant transport system substrate-binding protein [K05845]
yehY (NCTC4824_01081): osmoprotectant transport system permease protein [K05846]
opuBB (NCTC4824_01083): osmoprotectant transport system permease protein [K05846]
yehW_1 (NCTC4824_01098): osmoprotectant transport system permease protein [K05846]
opuCD (NCTC4824_02924): osmoprotectant transport system permease protein [K05846]
yehW_2 (NCTC4824_02926): osmoprotectant transport system permease protein [K05846]
proV_1 (NCTC4824_00323): osmoprotectant transport system ATP-binding protein [K05847; EC 7.6.2.9]
opuCA_1 (NCTC4824_01082): osmoprotectant transport system ATP-binding protein [K05847; EC 7.6.2.9]
opuCA_2 (NCTC4824_01097): osmoprotectant transport system ATP-binding protein [K05847; EC 7.6.2.9]
proV_3 (NCTC4824_02927): osmoprotectant transport system ATP-binding protein [K05847; EC 7.6.2.9]
rbsD (NCTC4824_00980): D-ribose pyranase [K06726; EC 5.4.99.62]
tmpC (NCTC4824_02607): basic membrane protein A and related proteins [K07335]
tagG (NCTC4824_03830): teichoic acid transport system permease protein [K09692]
tagH (NCTC4824_03829): teichoic acid transport system ATP-binding protein [K09693; EC 7.5.2.4]
natB (NCTC4824_00470): sodium transport system permease protein [K09696]
natA (NCTC4824_00469): sodium transport system ATP-binding protein [K09697; EC 7.2.2.4]
ftsX (NCTC4824_03468): cell division transport system permease protein [K09811]
ftsE (NCTC4824_03469): cell division transport system ATP-binding protein [K09812]
lolD_2 (NCTC4824_00573): hemin transport system ATP-binding protein [K09814; EC 7.6.2.-]
adcA_1 (NCTC4824_00825): zinc transport system substrate-binding protein [K09815]
adcA_2 (NCTC4824_03193): zinc transport system substrate-binding protein [K09815]
znuB (NCTC4824_01685): zinc transport system permease protein [K09816]
znuC (NCTC4824_01684): zinc transport system ATP-binding protein [K09817; EC 7.2.2.20]
yckA (NCTC4824_01286): L-cystine transport system permease protein [K10009]
glnH (NCTC4824_00356): glutamine transport system substrate-binding protein [K10036]
artP (NCTC4824_02876): glutamine transport system substrate-binding protein [K10036]
glnP (NCTC4824_00355): glutamine transport system permease protein [K10037]
yecS (NCTC4824_02875): glutamine transport system permease protein [K10037]
artM_1 (NCTC4824_00354): glutamine transport system ATP-binding protein [K10038; EC 7.4.2.1]
artM_2 (NCTC4824_02874): glutamine transport system ATP-binding protein [K10038; EC 7.4.2.1]
msmX (NCTC4824_03055): multiple sugar transport system ATP-binding protein [K10112; EC 7.5.2.-]
ugpC (NCTC4824_04005): multiple sugar transport system ATP-binding protein [K10112; EC 7.5.2.-]
ugpA_1 (NCTC4824_00206): raffinose/stachyose/melibiose transport system permease protein [K10118]
ugpA_9 (NCTC4824_01167): raffinose/stachyose/melibiose transport system permease protein [K10118]
ycjO_6 (NCTC4824_01480): raffinose/stachyose/melibiose transport system permease protein [K10118]
ugpA_14 (NCTC4824_03500): raffinose/stachyose/melibiose transport system permease protein [K10118]
ycjO_9 (NCTC4824_03615): raffinose/stachyose/melibiose transport system permease protein [K10118]
ycjP_1 (NCTC4824_00207): raffinose/stachyose/melibiose transport system permease protein [K10119]
ycjP_12 (NCTC4824_01168): raffinose/stachyose/melibiose transport system permease protein [K10119]
ycjP_20 (NCTC4824_01481): raffinose/stachyose/melibiose transport system permease protein [K10119]
ycjP_23 (NCTC4824_03499): raffinose/stachyose/melibiose transport system permease protein [K10119]
ycjP_27 (NCTC4824_03614): raffinose/stachyose/melibiose transport system permease protein [K10119]
lacE_2 (NCTC4824_01260): lactose/L-arabinose transport system substrate-binding protein [K10188]
lacE_5 (NCTC4824_03598): lactose/L-arabinose transport system substrate-binding protein [K10188]
ycjP_16 (NCTC4824_01262): lactose/L-arabinose transport system permease protein [K10190]
ycjP_26 (NCTC4824_03596): lactose/L-arabinose transport system permease protein [K10190]
yvdG (NCTC4824_01233): N-acetylglucosamine transport system substrate-binding protein [K10200]
ugpA_11 (NCTC4824_01234): N-acetylglucosamine transport system permease protein [K10201]
ycjP_15 (NCTC4824_01235): N-acetylglucosamine transport system permease protein [K10202]
lacE_1 (NCTC4824_00349): cellobiose transport system substrate-binding protein [K10240]
lacE_3 (NCTC4824_01314): cellobiose transport system substrate-binding protein [K10240]
ycjO_1 (NCTC4824_00350): cellobiose transport system permease protein [K10241]
ycjO_4 (NCTC4824_01315): cellobiose transport system permease protein [K10241]
ycjP_2 (NCTC4824_00351): cellobiose transport system permease protein [K10242]
ycjP_17 (NCTC4824_01316): cellobiose transport system permease protein [K10242]
rbsB_1 (NCTC4824_00983): ribose transport system substrate-binding protein [K10439]
alsB (NCTC4824_03748): ribose transport system substrate-binding protein [K10439]
rbsB_3 (NCTC4824_04183): ribose transport system substrate-binding protein [K10439]
rbsC_1 (NCTC4824_00982): ribose transport system permease protein [K10440]
rbsC_2 (NCTC4824_03746): ribose transport system permease protein [K10440]
rbsA_1 (NCTC4824_00981): ribose transport system ATP-binding protein [K10441; EC 7.5.2.7]
rbsA_2 (NCTC4824_03747): ribose transport system ATP-binding protein [K10441; EC 7.5.2.7]
xylF_2 (NCTC4824_04180): D-xylose transport system substrate-binding protein [K10543]
sbpA_1 (NCTC4824_03666): putative multiple sugar transport system substrate-binding protein [K10546]
sbpA_2 (NCTC4824_04179): putative multiple sugar transport system substrate-binding protein [K10546]
xylH_1 (NCTC4824_03664): putative multiple sugar transport system permease protein [K10547]
xylH_2 (NCTC4824_04177): putative multiple sugar transport system permease protein [K10547]
xylG_1 (NCTC4824_03665): putative multiple sugar transport system ATP-binding protein [K10548; EC 7.5.2.-]
xylG_2 (NCTC4824_04178): putative multiple sugar transport system ATP-binding protein [K10548; EC 7.5.2.-]
potD (NCTC4824_00484): spermidine/putrescine transport system substrate-binding protein [K11069]
potC (NCTC4824_00483): spermidine/putrescine transport system permease protein [K11070]
potB_2 (NCTC4824_00482): spermidine/putrescine transport system permease protein [K11071]
potA_1 (NCTC4824_00481): spermidine/putrescine transport system ATP-binding protein [K11072; EC 7.6.2.11]
lolD_4 (NCTC4824_00955): bacitracin transport system ATP-binding protein [K11631]
ssuA_1 (NCTC4824_01227): sulfonate transport system substrate-binding protein [K15553]
ssuA_2 (NCTC4824_02143): sulfonate transport system substrate-binding protein [K15553]
ssuA_3 (NCTC4824_04120): sulfonate transport system substrate-binding protein [K15553]
ssuC_2 (NCTC4824_01228): sulfonate transport system permease protein [K15554]
cmpB (NCTC4824_02142): sulfonate transport system permease protein [K15554]
ssuC_4 (NCTC4824_04119): sulfonate transport system permease protein [K15554]
ssuB_2 (NCTC4824_01229): sulfonate transport system ATP-binding protein [K15555; EC 7.6.2.14]
ssuB_3 (NCTC4824_02141): sulfonate transport system ATP-binding protein [K15555; EC 7.6.2.14]
ssuB_4 (NCTC4824_04118): sulfonate transport system ATP-binding protein [K15555; EC 7.6.2.14]
ssuC_3 (NCTC4824_02200): putative hydroxymethylpyrimidine transport system permease protein [K15599]
cycB_2 (NCTC4824_03488): arabinogalactan oligomer / maltooligosaccharide transport system substrate-binding protein [K15770]
cycB_3 (NCTC4824_03718): arabinogalactan oligomer / maltooligosaccharide transport system substrate-binding protein [K15770]
malF_2 (NCTC4824_03487): arabinogalactan oligomer / maltooligosaccharide transport system permease protein [K15771]
malF_3 (NCTC4824_03717): arabinogalactan oligomer / maltooligosaccharide transport system permease protein [K15771]
malA (NCTC4824_03486): arabinogalactan oligomer / maltooligosaccharide transport system permease protein [K15772]
yvfM (NCTC4824_03716): arabinogalactan oligomer / maltooligosaccharide transport system permease protein [K15772]
cydC (NCTC4824_01088): ATP-binding cassette, subfamily C, bacterial CydD [K16013]
cbiO_2 (NCTC4824_00172): energy-coupling factor transport system permease protein [K16785]
ecfA1 (NCTC4824_00170): energy-coupling factor transport system ATP-binding protein [K16786; EC 7.-.-.-]
cbiO_1 (NCTC4824_00171): energy-coupling factor transport system ATP-binding protein [K16787; EC 7.-.-.-]
ytrF (NCTC4824_00926): acetoin utilization transport system permease protein [K16918]
ytrE (NCTC4824_00927): acetoin utilization transport system ATP-binding protein [K16920]
tcyJ (NCTC4824_01035): L-cystine transport system substrate-binding protein [K16957]
tcyL_2 (NCTC4824_01034): L-cystine transport system permease protein [K16958]
tcyL_1 (NCTC4824_01033): L-cystine transport system permease protein [K16959]
tcyN (NCTC4824_01032): L-cystine transport system ATP-binding protein [K16960; EC 7.4.2.1]
lipO_4 (NCTC4824_01131): sugar ABC transporter substrate-binding protein [K17318]
lipO_6 (NCTC4824_01162): sugar ABC transporter substrate-binding protein [K17318]
lplA_1 (NCTC4824_02322): lipoprotein [K17318]
lipO_8 (NCTC4824_02866): polysaccharide ABC transporter substrate-binding protein [K17318]
NCTC4824_03625: lipoprotein [K17318]
lipO_11 (NCTC4824_03656): sugar ABC transporter substrate-binding protein [K17318]
lipO_12 (NCTC4824_03685): sugar ABC transporter substrate-binding protein [K17318]
lipO_16 (NCTC4824_03962): putative ABC transporter binding lipoprotein [K17318]
ytcQ_2 (NCTC4824_03973): multiple sugar transport system substrate-binding protein YtcQ [K17318]
lplB_1 (NCTC4824_00212): putative aldouronate transport system permease protein [K17319]
ugpA_4 (NCTC4824_01102): putative aldouronate transport system permease protein [K17319]
ugpA_5 (NCTC4824_01112): putative aldouronate transport system permease protein [K17319]
ugpA_6 (NCTC4824_01132): putative aldouronate transport system permease protein [K17319]
ugpA_7 (NCTC4824_01148): putative aldouronate transport system permease protein [K17319]
ugpA_8 (NCTC4824_01160): putative aldouronate transport system permease protein [K17319]
malF_1 (NCTC4824_01171): putative aldouronate transport system permease protein [K17319]
ugpA_10 (NCTC4824_01185): putative aldouronate transport system permease protein [K17319]
lplB_2 (NCTC4824_02323): putative aldouronate transport system permease protein [K17319]
lplB_3 (NCTC4824_02868): putative aldouronate transport system permease protein [K17319]
ugpA_15 (NCTC4824_03579): putative aldouronate transport system permease protein [K17319]
ycjO_10 (NCTC4824_03627): putative aldouronate transport system permease protein [K17319]
ugpA_18 (NCTC4824_03657): putative aldouronate transport system permease protein [K17319]
ycjO_11 (NCTC4824_03687): putative aldouronate transport system permease protein [K17319]
ugpA_19 (NCTC4824_03695): putative aldouronate transport system permease protein [K17319]
ugpA_21 (NCTC4824_03781): putative aldouronate transport system permease protein [K17319]
ugpA_23 (NCTC4824_03818): putative aldouronate transport system permease protein [K17319]
ugpA_24 (NCTC4824_03964): putative aldouronate transport system permease protein [K17319]
lplB_5 (NCTC4824_03968): putative aldouronate transport system permease protein [K17319]
ugpA_25 (NCTC4824_03975): putative aldouronate transport system permease protein [K17319]
ycjO_12 (NCTC4824_03997): putative aldouronate transport system permease protein [K17319]
ycjO_13 (NCTC4824_04214): putative aldouronate transport system permease protein [K17319]
lplC_1 (NCTC4824_00213): putative aldouronate transport system permease protein [K17320]
ycjP_7 (NCTC4824_01103): putative aldouronate transport system permease protein [K17320]
ycjP_8 (NCTC4824_01113): putative aldouronate transport system permease protein [K17320]
ycjP_9 (NCTC4824_01133): putative aldouronate transport system permease protein [K17320]
ycjP_10 (NCTC4824_01149): putative aldouronate transport system permease protein [K17320]
ycjP_11 (NCTC4824_01161): putative aldouronate transport system permease protein [K17320]
ycjP_13 (NCTC4824_01172): putative aldouronate transport system permease protein [K17320]
ycjP_14 (NCTC4824_01186): putative aldouronate transport system permease protein [K17320]
ycjP_21 (NCTC4824_02324): putative aldouronate transport system permease protein [K17320]
lplC_2 (NCTC4824_02867): putative aldouronate transport system permease protein [K17320]
ycjP_24 (NCTC4824_03578): putative aldouronate transport system permease protein [K17320]
ycjP_28 (NCTC4824_03626): putative aldouronate transport system permease protein [K17320]
ycjP_31 (NCTC4824_03658): putative aldouronate transport system permease protein [K17320]
ycjP_32 (NCTC4824_03686): putative aldouronate transport system permease protein [K17320]
ycjP_33 (NCTC4824_03694): putative aldouronate transport system permease protein [K17320]
ycjP_35 (NCTC4824_03780): putative aldouronate transport system permease protein [K17320]
ycjP_37 (NCTC4824_03817): putative aldouronate transport system permease protein [K17320]
ycjP_38 (NCTC4824_03963): putative aldouronate transport system permease protein [K17320]
ycjP_39 (NCTC4824_03967): putative aldouronate transport system permease protein [K17320]
ycjP_40 (NCTC4824_03974): putative aldouronate transport system permease protein [K17320]
ycjP_42 (NCTC4824_03996): putative aldouronate transport system permease protein [K17320]
ycjP_45 (NCTC4824_04213): putative aldouronate transport system permease protein [K17320]
bmrA (NCTC4824_01000): ATP-binding cassette, subfamily B, bacterial AbcA/BmrA [K18104; EC 7.6.2.2]
expZ (NCTC4824_02123): macrolide transport system ATP-binding/permease protein [K18231]
NCTC4824_04122: ABC transporter ATP-binding protein/permease [K18887]
yheH (NCTC4824_00475): ATP-binding cassette, subfamily B, multidrug efflux pump [K18890]
yknV (NCTC4824_02830): ATP-binding cassette, subfamily B, multidrug efflux pump [K18890]
yjjK_1 (NCTC4824_00261): pleuromutilin/lincosamide/streptogramin A transport system ATP-binding/permease protein [K19349]
fhuC_1 (NCTC4824_01484): manganese transport system ATP-binding protein [K19973; EC 7.2.2.5]
ssaB (NCTC4824_01486): manganese transport system substrate-binding protein [K19975]
mntD (NCTC4824_01485): manganese transport system permease protein [K19976]
drrA_5 (NCTC4824_03940): lantibiotic transport system ATP-binding protein [K20459]
mrsE (NCTC4824_03938): lantibiotic transport system permease protein [K20461]
yfiZ (NCTC4824_00798): iron-siderophore transport system permease protein [K23186]
fepG (NCTC4824_00799): iron-siderophore transport system permease protein [K23187]
fdcA (NCTC4824_00800): iron-siderophore transport system ATP-binding protein [K23188; EC 7.2.2.17, 7.2.2.-]
mglC (NCTC4824_02605): general nucleoside transport system permease protein [K23535]
mglA (NCTC4824_02606): general nucleoside transport system ATP-binding protein [K23537]
yhfQ (NCTC4824_00797): iron-siderophore transport system substrate-binding protein [K25286]
